Glycolysis in Tepidimonas taiwanensis LMG 22826

Genome GCF_020162115.1 (Betaproteobacteria); 11 of 18 orthologous groups present.

- Glk, Glucokinase (COG0837; EC 2.7.1.2): LCC91_RS12810 (WP_143897702.1, 326 aa)
- Pgi, Glucose-6-phosphate isomerase (COG0166; EC 5.3.1.9): LCC91_RS12820 (WP_143897704.1, 528 aa)
- PfkA, 6-phosphofructokinase, ATP- or PPi-dependent (COG0205; EC 2.7.1.11;EC 2.7.1.90): LCC91_RS11635 (WP_143898105.1, 352 aa)
- RbsK, 6-phosphofructokinase, ribokinase family (COG0524; EC 2.7.1.11): LCC91_RS12845 (WP_043700278.1, 306 aa)
- Fba, Fructose bisphosphate aldolase, class II (COG0191; EC 4.1.2.13): LCC91_RS02640 (WP_043703011.1, 355 aa), LCC91_RS12070 (WP_043699275.1, 354 aa)
- TpiA, Triosephosphate isomerase (COG0149; EC 5.3.1.1): LCC91_RS06525 (WP_043699166.1, 247 aa)
- GapA, Glyceraldehyde-3-phosphate dehydrogenase (COG0057; EC 1.2.1.12): LCC91_RS02630 (WP_043703007.1, 340 aa)
- Pgk, 3-phosphoglycerate kinase (COG0126; EC 2.7.2.3): LCC91_RS02635 (WP_043703009.1, 399 aa)
- GpmA, Phosphoglycerate mutase, BPG-dependent (COG0588; EC 5.4.2.11): LCC91_RS07200 (WP_043700543.1, 247 aa)
- Eno, Enolase (COG0148; EC 4.2.1.11): LCC91_RS06800 (WP_043699044.1, 427 aa)
- PykF, Pyruvate kinase (COG0469; EC 2.7.1.40): LCC91_RS12035 (WP_043699262.1, 477 aa)
Not found in this genome: Hxk (COG5026), OxdD (COG2140), Pfk2 (COG4809), Fba1 (COG3588), FbaB (COG1830), GpmI (COG0696), ApgM (COG3635)
